ecModel_batch_curated (Yeast-Species-GEMs, ec_Eremothecium_sinecaudum_GEM): Propanoate metabolism
Organism: Eremothecium sinecaudum
19 reactions and 18 genes.

1. acetyl-CoA synthetase nuclear (r_0114), EC 6.2.1.1
   acetate + ATP + CoA => acetyl-CoA + AMP + diphosphate  (nucleus)
   Genes: ACS2 [YLR153C]

2. L-lactaldehyde:NADP+ 1-oxidoreductase (r_0688), EC 1.1.1.-, 1.1.1.21, 1.1.1.265, 1.1.1.283
   H+ + methylglyoxal + NADPH => (S)-lactaldehyde + NADP(+)  (cytoplasm)
   Genes: GRE3 [A0A0X8HUV3_9SACH] or GRE2 [YOL151W]

3. acetyl-CoA synthetase (No1) (r_0112No1)
   acetate + ATP + CoA + 2.9551e-08 prot_A0A120K263 => acetyl-CoA + AMP + diphosphate  (cytoplasm)
   Genes: ACS1 [A0A120K263_9SACH]

4. acetyl-CoA C-acetyltransferase (r_0103), EC 2.3.1.9
   2 acetyl-CoA => acetoacetyl-CoA + CoA  (cytoplasm)
   Genes: ERG10 [A0A0X8HRE7_9SACH]

5. acetyl-CoA C-acetyltransferase (reversible) (r_0103_REV), EC 2.3.1.9
   acetoacetyl-CoA + CoA => 2 acetyl-CoA  (cytoplasm)
   Genes: ERG10 [A0A0X8HRE7_9SACH]

6. acetyl-CoA carboxylase, reaction (r_0109), EC 6.3.4.14
   acetyl-CoA + ATP + bicarbonate => ADP + H+ + malonyl-CoA + phosphate  (cytoplasm)
   Genes: BPL1 [A0A0X8HRE8_9SACH] and ACC1 [A0A0X8HTX8_9SACH]

7. acetyl-CoA synthetase (No1) (r_0113No1)
   acetate [mitochondrion] + ATP [mitochondrion] + CoA [mitochondrion] + 2.9551e-08 prot_A0A120K263 [cytoplasm] => acetyl-CoA [mitochondrion] + AMP [mitochondrion] + diphosphate [mitochondrion]
   Genes: ACS1 [A0A120K263_9SACH]

8. acetyl-CoA C-acetyltransferase (r_0104), EC 2.3.1.9
   2 acetyl-CoA => acetoacetyl-CoA + CoA  (mitochondrion)
   Genes: ERG10 [A0A0X8HRE7_9SACH]

9. acetyl-CoA C-acetyltransferase (reversible) (r_0104_REV), EC 2.3.1.9
   acetoacetyl-CoA + CoA => 2 acetyl-CoA  (mitochondrion)
   Genes: ERG10 [A0A0X8HRE7_9SACH]

10. acetyl-Coa carboxylase (r_0108), EC 6.3.4.14, 6.4.1.2
   acetyl-CoA + ATP + bicarbonate => ADP + H+ + malonyl-CoA + phosphate  (mitochondrion)
   Genes: HFA1 [YMR207C]

11. pyruvate dehydrogenase (No1) (r_0961No1)
   CoA [mitochondrion] + NAD [mitochondrion] + pyruvate [mitochondrion] + 3.9739e-06 prot_A0A0X8HRS7 [cytoplasm] + 3.9739e-06 prot_A0A0X8HVB7 [cytoplasm] + 3.9739e-06 prot_A0A109UY64 [cytoplasm] + 3.9739e-06 prot_A0A120K1D0 [cytoplasm] + 3.9739e-06 prot_A0A120K1W3 [cytoplasm] => acetyl-CoA [mitochondrion] + CO2 [mitochondrion] + NADH [mitochondrion]
   Genes: PDB1 [A0A120K1W3_9SACH] and PDA1 [A0A0X8HVB7_9SACH] and LPD1 [A0A0X8HRS7_9SACH] and PDX1 [A0A120K1D0_9SACH] and LAT1 [A0A109UY64_9SACH]

12. aconitase (r_0117), EC 4.2.1.79
   2-methylcitrate => (2S,3R)-3-hydroxybutane-1,2,3-tricarboxylic acid  (mitochondrion)
   Genes: PDH1 [A0A0X8HVM2_9SACH]

13. aconitase (reversible) (r_0117_REV), EC 4.2.1.79
   (2S,3R)-3-hydroxybutane-1,2,3-tricarboxylic acid => 2-methylcitrate  (mitochondrion)
   Genes: PDH1 [A0A0X8HVM2_9SACH]

14. glycine-cleavage complex (lipoamide) (No1) (r_0505No1)
   dihydrolipoamide [mitochondrion] + NAD [mitochondrion] + 3.0899e-07 prot_A0A0X8HRS7 [cytoplasm] + 3.0899e-07 prot_A0A109UWQ3 [cytoplasm] + 3.0899e-07 prot_A0A120K1S2 [cytoplasm] => H+ [mitochondrion] + lipoamide [mitochondrion] + NADH [mitochondrion]
   Genes: KGD2 [A0A109UWQ3_9SACH] and LPD1 [A0A0X8HRS7_9SACH] and KGD1 [A0A120K1S2_9SACH]

15. oxoglutarate dehydrogenase (lipoamide) (No1) (r_0832No1)
   2-oxoglutarate [mitochondrion] + H+ [mitochondrion] + lipoamide [mitochondrion] + 4.2801e-07 prot_A0A0X8HRS7 [cytoplasm] + 4.2801e-07 prot_A0A109UWQ3 [cytoplasm] + 4.2801e-07 prot_A0A120K1S2 [cytoplasm] => CO2 [mitochondrion] + S(8)-succinyldihydrolipoamide [mitochondrion]
   Genes: KGD2 [A0A109UWQ3_9SACH] and LPD1 [A0A0X8HRS7_9SACH] and KGD1 [A0A120K1S2_9SACH]

16. oxoglutarate dehydrogenase (dihydrolipoamide S-succinyltransferase) (No1) (r_0831No1)
   CoA [mitochondrion] + S(8)-succinyldihydrolipoamide [mitochondrion] + 3.0899e-07 prot_A0A0X8HRS7 [cytoplasm] + 3.0899e-07 prot_A0A109UWQ3 [cytoplasm] + 3.0899e-07 prot_A0A120K1S2 [cytoplasm] => dihydrolipoamide [mitochondrion] + succinyl-CoA [mitochondrion]
   Genes: KGD2 [A0A109UWQ3_9SACH] and LPD1 [A0A0X8HRS7_9SACH] and KGD1 [A0A120K1S2_9SACH]

17. succinate-CoA ligase (ADP-forming) (No1) (r_1022No1)
   ADP [mitochondrion] + phosphate [mitochondrion] + succinyl-CoA [mitochondrion] + 1.382e-06 prot_A0A0X8HRV1 [cytoplasm] + 1.382e-06 prot_A0A120K2M5 [cytoplasm] => ATP [mitochondrion] + CoA [mitochondrion] + succinate [mitochondrion]
   Genes: LSC2 [A0A0X8HRV1_9SACH] and LSC1 [A0A120K2M5_9SACH]

18. itaconate-CoA ligase (ADP-forming) (No1) (r_0668No1)
   ATP [mitochondrion] + CoA [mitochondrion] + itaconate [mitochondrion] + 4.7241e-06 prot_A0A0X8HRV1 [cytoplasm] + 4.7241e-06 prot_A0A120K2M5 [cytoplasm] => ADP [mitochondrion] + itaconyl-CoA [mitochondrion] + phosphate [mitochondrion]
   Genes: LSC2 [A0A0X8HRV1_9SACH] and LSC1 [A0A120K2M5_9SACH]

19. itaconate-CoA ligase (ADP-forming) (reversible) (No1) (r_0668_REVNo1)
   ADP [mitochondrion] + itaconyl-CoA [mitochondrion] + phosphate [mitochondrion] + 1.2626e-05 prot_A0A0X8HRV1 [cytoplasm] + 1.2626e-05 prot_A0A120K2M5 [cytoplasm] => ATP [mitochondrion] + CoA [mitochondrion] + itaconate [mitochondrion]
   Genes: LSC2 [A0A0X8HRV1_9SACH] and LSC1 [A0A120K2M5_9SACH]